# Levilactobacillus brevis TMW 1.2113

Carbohydrate-active enzymes of this genome, by CAZy family (locus or protein name [GenBank protein]).
Taxonomy ID: 1580
Lineage: cellular organisms; Bacteria; Bacillati; Bacillota; Bacilli; Lactobacillales; Lactobacillaceae; Levilactobacillus
Glycoside Hydrolases (GH) in 29 proteins; GlycosylTransferases (GT) in 27 proteins; Carbohydrate Esterases (CE) in 3 proteins; Carbohydrate-Binding Modules (CBM) in 7 proteins

GH2
  AZI10_11820 [ARN98639.1]
  AZI10_12145 [ARN98696.1]
GH3
  AZI10_02145 [ARN97014.1]
GH13
  AZI10_10930 [ARN98483.1]
  AZI10_00945 [ARN96815.1]
GH25
  AZI10_04910 [ARN97470.1]
  AZI10_02115 [ARN98779.1]
  AZI10_03975 [ARN97327.1]
  AZI10_10955 [ARN98488.1]
GH28
  AZI10_11890 [ARN98652.1]
GH30
  AZI10_00750 [ARN96782.1]
GH31
  AZI10_13030 [ARN98959.1]
  AZI10_11825 [ARN98640.1]
  AZI10_10170 [ARN98350.1]
  AZI10_02835 [ARN97129.1]
  AZI10_08970 [ARN98149.1]
GH36
  AZI10_08830 [ARN98126.1]
GH39
  AZI10_12340 [ARN98731.1]
GH43
  AZI10_03145 [ARN97183.1]
GH43+CBM91
  AZI10_12290 [ARN98723.1]
GH51
  AZI10_03135 [ARN97181.1]
  AZI10_00780 [ARN96787.1]
GH65
  AZI10_05005 [ARN97489.1]
  AZI10_01005 [ARN96826.1]
  AZI10_10675 [ARN98437.1]
GH67
  AZI10_12355 [ARN98733.1]
GH73
  AZI10_08980 [ARN98151.1]
  AZI10_02885 [ARN97138.1]
GH105
  AZI10_11905 [ARN98655.1]
GT2
  AZI10_07905 [ARN97983.1]
  AZI10_04025 [ARN97336.1]
  AZI10_12760 [ARN98911.1]
  AZI10_12525 [ARN98869.1]
  AZI10_10960 [ARN98489.1]
  AZI10_07020 [ARN97831.1]
GT4
  AZI10_05285 [ARN97539.1]
  AZI10_12535 [ARN98871.1]
  AZI10_05235 [ARN97531.1]
  AZI10_03655 (fragment) [ARN97268.1]
  AZI10_05280 [ARN97538.1]
  AZI10_05275 [ARN97537.1]
  AZI10_04145 [ARN97359.1]
  AZI10_03660 [ARN97269.1]
  AZI10_03645 (fragment) [ARN97266.1]
  AZI10_04150 [ARN97360.1]
  AZI10_05250 [ARN98801.1]
  AZI10_05240 [ARN97532.1]
GT8
  AZI10_12950 [ARN98945.1]
  AZI10_12965 [ARN98948.1]
GT26
  AZI10_03640 [ARN97265.1]
GT28
  AZI10_05375 [ARN97552.1]
GT51
  AZI10_06770 [ARN97792.1]
  AZI10_05130 [ARN97512.1]
GT119
  AZI10_08555 [ARN98077.1]
GT128
  AZI10_03670 (fragment) [ARN97271.1]
  AZI10_03665 (fragment) [ARN97270.1]
CE4
  AZI10_12515 [ARN98867.1]
  AZI10_12185 [ARN98704.1]
CE9
  AZI10_09730 [ARN98281.1]
CBM50
  AZI10_06300 [ARN97714.1]
  AZI10_11915 [ARN98657.1]
  AZI10_04435 [ARN97394.1]
  AZI10_04500 [ARN97407.1]
  AZI10_11920 [ARN98658.1]
CBM50+CBM50
  AZI10_05535 [ARN98806.1]